Redox Metabolism in Corynebacterium aquilae DSM 44791 S 613
Subsystem of EMBL GEMs Corynebacterium aquilae DSM 44791 S 613, a genome-scale metabolic model of Corynebacterium aquilae DSM 44791 S 613. It holds 7 reactions and 6 genes.
The model file names no subsystems; reactions are grouped by the subsystem or pathway that their identifiers have in BiGG, VMH, KEGG or MetaCyc, so a group may be only a fragment of its pathway.

- Formaldehyde + H2O + NAD+ → Formate + 2 H+ + NADH in the cytosol. Aldehyde dehydrogenase  formaldehyde  NAD (EC 1.2.1.46), encoded by WP_075725854.1 or WP_075726670.1 or WP_075728218.1.
- ATP + CoA + Formate → AMP + Formyl-CoA + Diphosphate in the cytosol. FORMCOAL, no gene assigned.
- Formyl-CoA + H2O → CoA + Formate + H+ in the cytosol. Formyl coa hydrolase (EC 3.1.2.10), encoded by WP_075726398.1.
- Mycothiol (reduced) + Bimane → 2 H+ + Bimane conjugated mycothiol (mtb) in the cytosol. BMNMSHS, no gene assigned.
- ATP + L-Cysteine + 1D-myo-inositol 2-deoxy-D-glucopyranoside → AMP + 2 H+ + Diphosphate + Cys-1D-myo-inositol 2-deoxy-D-glucopyranoside in the cytosol. Cys-1D-myo-inositol 2-deoxy-D-glucopyranoside synthase, encoded by WP_075726176.1.
- NADP+ + 2 Mycothiol (reduced) ⇌ H+ + NADPH + Mycothiol (oxidized - dimer) in the cytosol. MYCTR, encoded by WP_075726607.1.
- Oxidized glutathione + 2 Mycothiol (reduced) ⇌ 2 Reduced glutathione + Mycothiol (oxidized - dimer) in the cytosol. MYCTR2, encoded by WP_075726607.1.

Genes: WP_075725854.1, WP_075726670.1, WP_075728218.1, WP_075726176.1, WP_075726398.1, WP_075726607.1